Organism: Lentilactobacillus parabuchneri. Proteins placed by automatic annotation (unreviewed entries).

Sub-pathway: UDP from UMP (UMPK route)
Step 1 of 1: UMP kinase (EC 2.7.4.22). Genes: pyrH (FAM23169_02460, A0A1X1FCQ9)
  UMP + ATP = UDP + ADP [RHEA:24400]

Sub-pathway: CTP from UDP
Step 2 of 2: CTP synthase (glutamine hydrolyzing) (EC 6.3.4.2). Genes: pyrG (FAM23169_01787, A0A1X1FDD6)
  UTP + L-glutamine + ATP + H2O = CTP + L-glutamate + ADP + phosphate + 2 H(+) [RHEA:26426]
  UTP + NH4(+) + ATP = CTP + ADP + phosphate + 2 H(+) [RHEA:16597]
  L-glutamine + H2O = L-glutamate + NH4(+) [RHEA:15889]

Pathway: CTP biosynthesis via de novo pathway (pyrimidine metabolism) in Lentilactobacillus parabuchneri.
